Glycogen biosynthesis in Pontibacillus yanchengensis Y32

Class: Glycan biosynthesis. Proteins placed by automatic annotation (unreviewed entries).

Member: glucose-1-phosphate adenylyltransferase (EC 2.7.7.27). Genes: glgC (N782_11275, A0A0A2TAP8)
  alpha-D-glucose 1-phosphate + ATP + H(+) = ADP-alpha-D-glucose + diphosphate [RHEA:12120]
Member: starch synthase (EC 2.4.1.21). Genes: glgA (N782_11265, A0A0A2T9X5), glgA (N782_11580, A0A0A2TAL6)
  [(1->4)-alpha-D-glucosyl](n) + ADP-alpha-D-glucose = [(1->4)-alpha-D-glucosyl](n+1) + ADP + H(+) [RHEA:18189]
Other members. Genes: glgB (N782_11280, A0A0A2TTN0)
